IMP biosynthesis via salvage pathway in Rossellomorea aquimaris

Class: Purine metabolism. Proteins placed by automatic annotation (unreviewed entries).

Sub-pathway: IMP from hypoxanthine
Step 1 of 1: hypoxanthine phosphoribosyltransferase (EC 2.4.2.8). Genes: BHE18_21145 (A0A1J6W0J3)
  IMP + diphosphate = hypoxanthine + 5-phospho-alpha-D-ribose 1-diphosphate [RHEA:17973]
  GMP + diphosphate = guanine + 5-phospho-alpha-D-ribose 1-diphosphate [RHEA:25424]
